Organism: Durio zibethinus
Source: MapMan bin assignment (PLAZA 5.0)

Genes assigned to this bin (2):
- Duzib268G1123
- Duzib248G1267

MapMan bin: Carbohydrate metabolism > starch metabolism > granule initiation > initiation factor (PTST2)
Identifier: 3.2.1.1
Parent bin: Carbohydrate metabolism > starch metabolism > granule initiation
